# Cellular respiration > oxidative phosphorylation > cytochrome c oxidase complex > core components > component COX2

Organism: Lotus japonicus
Source: MapMan bin assignment (MapMan store resource 543)

Genes assigned to this bin (2):
- g9jlv1
- lotjagi5g1v0122800

Identifier: 2.4.5.1.2
Parent bin: Cellular respiration > oxidative phosphorylation > cytochrome c oxidase complex > core components
